# Pathways in cancer - Panthera tigris altaica (Amur tiger) (part 1 of 2)
KEGG pathway ptg05200
Organism: Panthera tigris altaica (Amur tiger) (Eukaryotes > Animals > Mammals > Carnivora)
The steps and any description are KEGG's general ones. This genome's genes are matched to them by orthology.
Class: Human Diseases > Cancer: overview

## Interactions and regulation (reference wiring, genes placed by orthology)
  Key: -> activation, -| inhibition, => induced expression, =| repressed expression, --- binding, -+- dissociation, ..> indirect effect, -/- lost interaction, ... state change.
  Testosterone -> AR
  Dihydrotestosterone -> AR
  the complex of AR + HSP90AB1/HSP90AA1/HSP90B1 -> AR
  Progesterone/Flutamide/Estradiol-17beta -> AR
  PTCH1 -| SMO
  SMO -> SUFU
  SUFU -/- GLI1/GLI2
  GLI1/GLI2 => BMP2/BMP4; GLI1; WNT1 group (WNT1, WNT2, WNT2B, WNT3A, WNT3, WNT5B, WNT5A, WNT7A, WNT8B, WNT8A, WNT9A, WNT9B, WNT10A, WNT10B, WNT11, WNT16); HHIP; PTCH1/PTCH2
  JAG1 -> NOTCH2/NOTCH3/NOTCH4
  NOTCH2/NOTCH3/NOTCH4 => ERBB2; HES1; HEY1/HEY2/HEYL; FLT4
  DLL1/DLL3/DLL4 -> NOTCH2/NOTCH3/NOTCH4
  Fumarate -| EGLN3/EGLN1/EGLN2
  EGLN3/EGLN1/EGLN2 -/- HIF1A/EPAS1
  HIF1A/EPAS1 => SLC2A1; VEGFA group (VEGFA, VEGFB, PGF, VEGFC, VEGFD); PDGFB; TGFB1/TGFB2/TGFB3; TGFA
  HIF1A/EPAS1 --- ARNT/ARNT2; EP300/CREBBP
  the complex of ELOB + ELOC/102959496 [ELOC] + VHL + CUL2 + RBX1 -/- HIF1A/EPAS1
  Acrolein -| KEAP1
  KEAP1 -| NFE2L2
  NFE2L2 => HMOX1; NQO1; GSTM4 group (GSTM4, GSTM3, MGST1, GSTA2, MGST2, GSTO1, GSTO2, MGST3, GSTP1, 102949073 [GST], 102949368 [GST], 102958599 [GST], 102958890 [GST], 102959987 [GST], 102960295 [GST], 102960578 [GST], 102960863 [GST], 102970472 [GST]); TXNRD1/TXNRD2/TXNRD3
  4-Hydroxynonenal -| KEAP1
  Superoxide -| KEAP1
  Hydrogen peroxide -| KEAP1
  Hydroperoxyl radical -| KEAP1
  Hydroxyl radical -| KEAP1
  FASLG -> FAS
  TGFB1/TGFB2/TGFB3 -> the complex of TGFBR1 + TGFBR2
  the complex of TGFBR1 + TGFBR2 -/- SMAD2/SMAD3
  SMAD2/SMAD3 --- SMAD4
  CASP3 -> DCC
  DCC -/- the complex of CASP9 + APPL1
  the complex of CASP9 + APPL1 -/- CASP3
  KIF7 --- SUFU
  Nitric oxide -| KEAP1
  BCL2L1 -| BAX; BAK1
  BAK1 -> 102952864 [CYC]/102960081 [CYC]/102966744 [CYC]
  102952864 [CYC]/102960081 [CYC]/102966744 [CYC] -> CASP9
  102952864 [CYC]/102960081 [CYC]/102966744 [CYC] --- APAF1
  CASP9 -> CASP3/CASP7
  BAX -> 102952864 [CYC]/102960081 [CYC]/102966744 [CYC]
  CASP8 -> BID
  BID ..> 102952864 [CYC]/102960081 [CYC]/102966744 [CYC]
  PMAIP1 -| BCL2
  BCL2 -| BAX
  BAD -| BCL2
  BBC3 -| BCL2
  BCL2L11 -| BCL2
  MECOM -> the complex of CTBP2 + HDAC2/HDAC1
  WNT1 group -> the complex of FZD7 group (FZD7, FZD1, FZD2, FZD3, FZD4, FZD6, FZD10, FZD9) + LRP6/LRP5
  the complex of FZD7 group + LRP6/LRP5 -> DVL3/DVL1/DVL2
  DVL3/DVL1/DVL2 -| GSK3B
  GSK3B -/- CTNNB1
  CTNNB1 -> TCF7 group (TCF7, TCF7L1, TCF7L2, LEF1)
  TCF7 group => BIRC5; MYC; CCND1
  F2 -> F2R group (F2R, LPAR1, LPAR2, LPAR3, LPAR4, LPAR6, AGTR1); CXCR4
  AGT -> F2R group; CXCR4
  Prostaglandin E2 -> PTGER2/PTGER3/PTGER4
  CXCL12 -> CXCR4
  1-Acyl-sn-glycerol 3-phosphate -> F2R group; CXCR4
  MDM2 -| TP53
  TP53 -/- CDKN1A; GADD45A/GADD45B; BAK1; POLK; BAX; DDB2
  CDKN1A -| the complex of CCND1/CCND2/CCND3 + CDK4/CDK6
  the complex of CCND1/CCND2/CCND3 + CDK4/CDK6 phosphorylates RB1
  RB1 -+- E2F1/E2F2/E2F3
  COL4A6 group (COL4A6, COL4A5, COL4A4, COL4A3, COL4A2, COL4A1, LAMA2, LAMA1, LAMA3, LAMA4, LAMB1, LAMB2, LAMB3, LAMB4, LAMC1, LAMC2, LAMC3, FN1) -> the complex of ITGB1 + ITGA2 group (ITGA2, ITGA2B, ITGA3, ITGA6, ITGAV)
  the complex of ITGB1 + ITGA2 group -> PTK2
  PTK2 -> PIK3CD group (PIK3CD, PIK3CA, PIK3CB, PIK3R3, PIK3R1, PIK3R2)
  PIK3CD group -> Phosphatidylinositol-3,4,5-trisphosphate
  Phosphatidylinositol-3,4,5-trisphosphate -> AKT3/AKT2
  AKT3/AKT2 -| GSK3B; CASP9; BAD; FOXO1; CDKN1B; CDKN1A (phosphorylation)
  AKT3/AKT2 -> CHUK/IKBKB/IKBKG; MTOR; MDM2 (phosphorylation)
  CHUK/IKBKB/IKBKG phosphorylates NFKBIA
  NFKBIA -+- NFKB1/NFKB2/RELA
  NFKB1/NFKB2/RELA => PTGS2; NOS2; BCL2; BIRC3 group (BIRC3, BIRC2, XIAP, BIRC7); BCL2L1; TRAF1 group (TRAF1, TRAF2, TRAF3, TRAF4, TRAF5, TRAF6); CCND1
  MTOR -> RPS6KB2/RPS6KB1 (phosphorylation)
  BAD -| BCL2L1
  F2 -> BDKRB1 group (BDKRB1, BDKRB2, EDNRA, EDNRB)
  BDKRB1 group -> GNAQ/GNA11
  GNAQ/GNA11 -> PLCB2 group (PLCB2, PLCB4, PLCB1, PLCB3)
  PLCB2 group -> D-myo-Inositol 1,4,5-trisphosphate; Diacylglycerol; Calcium cation
  Calcium cation -> RASGRP1 group (RASGRP1, RASGRP2, RASGRP3, RASGRP4)
  RASGRP1 group -> KRAS/HRAS/NRAS
  KRAS/HRAS/NRAS -> ARAF/BRAF/RAF1; PIK3CD group; RASSF1; RALGDS
  ARAF/BRAF/RAF1 -> MAP2K1/MAP2K2 (phosphorylation)
  MAP2K1/MAP2K2 -> MAPK3/MAPK1 (phosphorylation)
  MAPK3/MAPK1 -> JUN; FOS; MYC; ETS1; RPS6KA5 (phosphorylation)
  MYC => VEGFA group; IL8/102953898 [IL8]; MMP1 group (MMP1, MMP2, MMP9, 102951453 [MMP1]); CCND1; CDK4
  FOS => VEGFA group; IL8/102953898 [IL8]; MMP1 group; CCND1; CDK4
  JUN => VEGFA group; IL8/102953898 [IL8]; MMP1 group; CCND1; CDK4
  RPS6KA5 => MYC
  ETS1 => VEGFA group; MMP1 group; IL8/102953898 [IL8]; CCND1; CDK4
  RASSF1 -/- STK4; CCND1
  RALGDS -> RALA/RALB; RAC1 group (RAC1, RAC2, RAC3, RHOA)
  RAC1 group ..> MAPK8/MAPK10/MAPK9
  RALA/RALB -> RALBP1; PLD1/PLD2
  PLD1/PLD2 -> Phosphatidate
  RALBP1 -| CDC42 group (CDC42, RAC1, RAC2, RAC3)
  Diacylglycerol -> PRKCA/PRKCB/PRKCG; RASGRP1 group
  KNG1 -> BDKRB1 group
  EDN1 -> BDKRB1 group
  BCR/ABL1 -> STAT5A/STAT5B; GRB2
  BCR/ABL1 -> the complex of CRK/CRKL + CBL (phosphorylation)
  the complex of CRK/CRKL + CBL -> PIK3CD group
  STAT5A/STAT5B => BCL2L1; PIM1/PIM2
  GRB2 -> SOS1/SOS2
  SOS1/SOS2 -> KRAS/HRAS/NRAS
  PTEN -/- Phosphatidylinositol-3,4,5-trisphosphate
  NKX3-1 -/- AKT3/AKT2
  TERT -> DNA
  the complex of MYC + MAX => CKS1B
  CKS1B -> the complex of SKP2 + SKP1/CUL1/RBX1
  the complex of SKP2 + SKP1/CUL1/RBX1 -| CDKN1B
  CDKN1B -| the complex of CDK2 + CCNE2/CCNE1
  the complex of CDK2 + CCNE2/CCNE1 phosphorylates RB1
  AGT -> BDKRB1 group
  IL2 group (IL2, IL4, IL5, IL6, IL7, IL12A, IL12B, IL13, IL15, IL23A, EPO, IFNG, 102956750 [IFNA]) -> IL2RB group (IL2RB, IL2RG, IL4R, CSF2RB, IL5RA, IL6R, IL6ST, IL7R, IL12RB1, IL12RB2, IL13RA1, IL15RA, IL23R, EPOR, IFNAR1, IFNAR2, IFNGR1, IFNGR2)
  IL2RB group -> JAK1/JAK2/JAK3
  JAK1/JAK2/JAK3 -> STAT3; STAT1; STAT5A/STAT5B; STAT2/STAT4/STAT6 (phosphorylation)
  STAT3 => VEGFA group
  STAT1 => VEGFA group
  TGFA -> EGFR
  EGFR -> PIK3CD group; JAK1/JAK2/JAK3; PLCG1/PLCG2
  PLCG1/PLCG2 -> Diacylglycerol; Calcium cation
  PRKCA/PRKCB/PRKCG -> ARAF/BRAF/RAF1; ELK1
  PRKCA/PRKCB/PRKCG ..> KRAS/HRAS/NRAS
  Calcium cation -> PRKCA/PRKCB/PRKCG; CALML4 group (CALML4, CALML6, CALM1, CALM3, CALM2, CALML3, 102960923 [CALM], 102963939 [CALM], 102971520 [CALM])
  CALML4 group -> CAMK2D group (CAMK2D, CAMK2G, CAMK2B, CAMK2A)
  CAMK2D group -> KRAS/HRAS/NRAS (indirect effect)
  PDGFB -> PDGFRA/PDGFRB
  PDGFRA/PDGFRB -> PLCG1/PLCG2; GRB2; PIK3CD group
  IGF1 -> IGF1R
  IGF1R -> PLCG1/PLCG2; GRB2; PIK3CD group
  KITLG -> KIT
  KIT -> PIK3CD group; GRB2
  FLT3LG -> FLT3
  FLT3 -> PIK3CD group; GRB2
  EGF -> EGFR
  ERBB2 -> PIK3CD group; JAK1/JAK2/JAK3
  EML4/ALK -> JAK1/JAK2/JAK3; PIK3CD group
  EML4/ALK -> KRAS/HRAS/NRAS (indirect effect)
  RASSF5 --- RASSF1
  HGF -> MET
  MET -> GRB2
  FGF1 group (FGF1, FGF2, FGF5, FGF7, FGF20, FGF8, FGF18, FGF6, FGF17, FGF9, FGF10, FGF22, FGF19, FGF21, FGF23) -> FGFR1/FGFR2/FGFR4
  FGFR1/FGFR2/FGFR4 -> GRB2
  TPM3 group (TPM3, TPR, TFG, 102950759 [TPM3]) ..> KRAS/HRAS/NRAS
  RET/CCDC6/NCOA4 ..> KRAS/HRAS/NRAS
  RASSF1 -/- KRAS/HRAS/NRAS
  DAPK1/DAPK2 -/- MAPK3/MAPK1
  PAX8/PPARG --- RXRB/RXRG
  Estradiol-17beta --- the complex of NCOA1/NCOA3 + FOS/JUN/SP1 + ESR1/ESR2
  the complex of NCOA1/NCOA3 + FOS/JUN/SP1 + ESR1/ESR2 => CCND1; MYC; PPARD
  ZBTB16/RARA => JUP; CCNA2/CCNA1
  JUP => PPARD; MYC; CCND1
  JUP --- TCF7 group
  PML/RARA -| SPI1
  PML/RARA => JUP; CCNA2/CCNA1
  SPI1 -/- CSF3R; CSF2RA; CSF1R
  RUNX1T1 -| SPI1
  RUNX1T1 => JUP
  RUNX1T1 -/- CSF1R
  EML4/ALK -> PLCG1/PLCG2
  Retinoate/9-cis-Retinoic acid -/- the complex of RARB + RXRB/RXRG
  Estradiol-17beta --- ESR1/ESR2

## Genes
  WNT2 (102954954): Wnt family member 2 [K00182]
  WNT2B (102963336): Wnt family member 2B [K00182]
  WNT3A (102950040): Wnt family member 3A [K00312]
  WNT3 (102962551): Wnt family member 3 [K00312]
  NQO1 (102951595): NAD(P)H quinone dehydrogenase 1 [K00355; EC 1.6.5.2]
  WNT5B (102958778): Wnt family member 5B [K00444]
  WNT5A (102965201): Wnt family member 5A [K00444]
  HMOX1 (102948800): heme oxygenase 1 [K00510; EC 1.14.14.18]
  WNT7A (102972888): Wnt family member 7A [K00572]
  WNT8B (102956179): Wnt family member 8B [K00714]
  WNT8A (102966525): Wnt family member 8A [K00714]
  102949073: glutathione S-transferase-like [K00799; EC 2.5.1.18]
  GSTM4 (102949366): glutathione S-transferase Mu 4 [K00799; EC 2.5.1.18]
  102949368: glutathione S-transferase alpha M14-like [K00799; EC 2.5.1.18]
  GSTM3 (102949663): glutathione S-transferase Mu 3 [K00799; EC 2.5.1.18]
  MGST1 (102955989): microsomal glutathione S-transferase 1 [K00799; EC 2.5.1.18]
  GSTA2 (102958324): glutathione S-transferase A2 [K00799; EC 2.5.1.18]
  102958599: glutathione S-transferase A4-like [K00799; EC 2.5.1.18]
  102958890: glutathione S-transferase A4 [K00799; EC 2.5.1.18]
  102959987: glutathione S-transferase theta-1-like [K00799; EC 2.5.1.18]
  102960295: glutathione S-transferase theta-1 [K00799; EC 2.5.1.18]
  102960578: glutathione S-transferase theta-1-like [K00799; EC 2.5.1.18]
  102960863: glutathione S-transferase theta-4-like [K00799; EC 2.5.1.18]
  MGST2 (102962954): microsomal glutathione S-transferase 2 [K00799; EC 2.5.1.18]
  GSTO1 (102966922): glutathione S-transferase omega 1 [K00799; EC 2.5.1.18]
  GSTO2 (102967394): glutathione S-transferase omega 2 [K00799; EC 2.5.1.18]
  102970472: glutathione S-transferase theta-2B-like [K00799; EC 2.5.1.18]
  MGST3 (102971089): microsomal glutathione S-transferase 3 [K00799; EC 2.5.1.18]
  PIK3CD (102953082): phosphatidylinositol-4,5-bisphosphate 3-kinase catalytic subunit delta [K00922; EC 2.7.1.153]
  PIK3CA (102965070): phosphatidylinositol-4,5-bisphosphate 3-kinase catalytic subunit alpha [K00922; EC 2.7.1.153]
  PIK3CB (102972487): phosphatidylinositol-4,5-bisphosphate 3-kinase catalytic subunit beta [K00922; EC 2.7.1.153]
  WNT9A (102950323): Wnt family member 9A [K01064]
  WNT9B (102962257): Wnt family member 9B [K01064]
  PTEN (102972446): phosphatase and tensin homolog [K01110; EC 3.1.3.16, 3.1.3.48, 3.1.3.67]
  PLD1 (102962016): phospholipase D1 [K01115; EC 3.1.4.4]
  PLD2 (102971823): phospholipase D2 [K01115; EC 3.1.4.4]
  PLCG1 (102952137): phospholipase C gamma 1 [K01116; EC 3.1.4.11]
  F2 (102950768): coagulation factor II, thrombin [K01313; EC 3.4.21.5]
  WNT10A (102956294): Wnt family member 10A [K01357]
  WNT10B (102961987): Wnt family member 10B [K01357]
  WNT11 (102971675): Wnt family member 11 [K01384]
  102951453: interstitial collagenase-like [K01388; EC 3.4.24.7]
  MMP1 (102970572): matrix metallopeptidase 1 [K01388; EC 3.4.24.7]
  MMP2 (102956398): matrix metallopeptidase 2 [K01398; EC 3.4.24.24]
  MMP9 (102959269): matrix metallopeptidase 9 [K01403; EC 3.4.24.35]
  WNT16 (102959880): Wnt family member 16 [K01558]
  FH (102956633): fumarate hydratase [K01679; EC 4.2.1.2]
  APAF1 (102964536): apoptotic peptidase activating factor 1 [K02084]
  APC (102948725): APC, WNT signaling pathway regulator [K02085]
  CDK4 (102970281): cyclin dependent kinase 4 [K02089; EC 2.7.11.22]
  CDK6 (102967948): cyclin dependent kinase 6 [K02091; EC 2.7.11.22]
  CTNNB1 (102959570): catenin beta 1 [K02105]
  AXIN1 (102951323): axin 1 [K02157]
  BAD (102956027): BCL2 associated agonist of cell death [K02158]
  BAX (102949153): BCL2 associated X, apoptosis regulator [K02159]
  BCL2 (102953487): BCL2, apoptosis regulator [K02161]
  CALML4 (102950182): calmodulin like 4 [K02183]
  CALML6 (102950842): calmodulin like 6 [K02183]
  CALM1 (102951822): calmodulin 1 [K02183]
  CALM3 (102953457): calmodulin 3 [K02183]
  CALM2 (102954552): calmodulin 2 [K02183]
  102960923: calmodulin-like [K02183]
  102963939: calmodulin-like [K02183]
  CALML3 (102964234): calmodulin-like protein 3 [K02183]
  102971520: calmodulin-alpha-like [K02183]
  CASP3 (102954729): caspase 3 [K02187; EC 3.4.22.56]
  CDK2 (102959572): cyclin dependent kinase 2 [K02206; EC 2.7.11.22]
  CKS1B (102949508): cyclin-dependent kinase regulatory subunit CKS1 [K02219]
  FZD2 (102962395): frizzled class receptor 2 [K02235]
  FZD3 (102961371): frizzled class receptor 3 [K02329]
  DVL3 (102954084): dishevelled segment polarity protein 3 [K02353]
  DVL1 (102957003): dishevelled segment polarity protein 1 [K02353]
  DVL2 (102967723): dishevelled segment polarity protein 2 [K02353]
  FZD4 (102952336): frizzled class receptor 4 [K02354]
  FZD6 (102953646): frizzled class receptor 6 [K02376]
  FZD7 (102948653): frizzled class receptor 7 [K02432]
  FZD1 (102968815): frizzled class receptor 1 [K02432]
  NFKB1 (102964232): nuclear factor kappa B subunit 1 [K02580]
  TCF7 (102957988): transcription factor 7 (T-cell specific, HMG-box) [K02620]
  PIK3R3 (102949853): phosphoinositide-3-kinase regulatory subunit 3 [K02649]
  PIK3R1 (102952993): phosphoinositide-3-kinase regulatory subunit 1 [K02649]
  PIK3R2 (102967709): phosphoinositide-3-kinase regulatory subunit 2 [K02649]
  PRKCA (102968590): protein kinase C alpha [K02677; EC 2.7.11.13]
  ETS1 (102967030): ETS proto-oncogene 1, transcription factor [K02678]
  HRAS (102952119): HRas proto-oncogene, GTPase [K02833]
  FZD10 (102953438): frizzled class receptor 10 [K02842]
  FZD9 (102970273): frizzled class receptor 9 [K02842]
  LRP6 (102968142): LDL receptor related protein 6 [K03068]
  LRP5 (102968327): LDL receptor related protein 5 [K03068]
  GSK3B (102961382): glycogen synthase kinase 3 beta [K03083; EC 2.7.11.26]
  SKP1 (102957702): S-phase kinase associated protein 1 [K03094]
  SOS1 (102949403): SOS Ras/Rac guanine nucleotide exchange factor 1 [K03099]
  SOS2 (102950748): SOS Ras/Rho guanine nucleotide exchange factor 2 [K03099]
  TRAF1 (102961906): TNF receptor associated factor 1 [K03172]
  TRAF2 (102966802): TNF receptor associated factor 2 [K03173; EC 2.3.2.27]
  TRAF3 (102952767): TNF receptor associated factor 3 [K03174]
  TRAF6 (102960157): TNF receptor associated factor 6 [K03175; EC 2.3.2.27]
  WNT1 (102962277): Wnt family member 1 [K03209]
  CUL1 (102957061): cullin 1 [K03347]
  POLK (102962803): DNA polymerase kappa [K03511; EC 2.7.7.7]
  RBX1 (102955881): ring-box 1 [K03868; EC 2.3.2.32]
  CUL2 (102968019): cullin 2 [K03870]
  VHL (102955568): von Hippel-Lindau tumor suppressor [K03871]
  ELOC (102959091): elongin C [K03872]
  102959496: transcription elongation factor B polypeptide 1-like [K03872]
  ELOB (102962424): elongin B [K03873]
  SKP2 (102964396): S-phase kinase associated protein 2 [K03875]
  KNG1 (102960528): kininogen 1 [K03898]
  F2R (102964799): coagulation factor II thrombin receptor [K03914]
  BDKRB1 (107180825): bradykinin receptor B1 [K03915]
  BDKRB2 (102961054): bradykinin receptor B2 [K03916]
  HSP90AB1 (102950898): heat shock protein 90 alpha family class B member 1 [K04079]
  HSP90AA1 (102954497): heat shock protein 90 alpha family class A member 1 [K04079]
  AGTR1 (102968872): angiotensin II receptor type 1 [K04166]
  CXCR4 (102955333): C-X-C motif chemokine receptor 4 [K04189]
  EDNRA (102952387): endothelin receptor type A [K04197]
  EDNRB (102948490): endothelin receptor type B [K04198]
  PTGER2 (102953086): prostaglandin E receptor 2 [K04259]
  PTGER3 (102951795): prostaglandin E receptor 3 [K04260]
  PTGER4 (102957452): prostaglandin E receptor 4 [K04261]
  LPAR6 (102965799): lysophosphatidic acid receptor 6 [K04273]
  LPAR4 (102962731): lysophosphatidic acid receptor 4 [K04275]
  LPAR1 (102968521): lysophosphatidic acid receptor 1 [K04289]
  LPAR2 (102966758): lysophosphatidic acid receptor 2 [K04291]
  LPAR3 (102968459): lysophosphatidic acid receptor 3 [K04294]
  PRKACA (102948983): protein kinase cAMP-activated catalytic subunit alpha [K04345; EC 2.7.11.11]
  PRKACB (102972158): protein kinase cAMP-activated catalytic subunit beta [K04345; EC 2.7.11.11]
  GNA12 (102961052): G protein subunit alpha 12 [K04346]
  GNG12 (102951416): G protein subunit gamma 12 [K04347]
  RASGRP1 (102957207): RAS guanyl-releasing protein 1 [K04350]
  EGF (102959656): epidermal growth factor [K04357]
  FGF5 (102949835): fibroblast growth factor 5 [K04358]
  FGF7 (102956185): fibroblast growth factor 7 [K04358]
  FGF20 (102957299): fibroblast growth factor 20 [K04358]
  FGF8 (102959014): fibroblast growth factor 8 [K04358]
  FGF18 (102964398): fibroblast growth factor 18 [K04358]
  FGF6 (102969970): fibroblast growth factor 6 [K04358]
  FGF17 (102970087): fibroblast growth factor 17 [K04358]
  FGF9 (102970275): fibroblast growth factor 9 [K04358]
  FGF10 (102970576): fibroblast growth factor 10 [K04358]
  FGF22 (102971941): fibroblast growth factor 22 [K04358]
  EGFR (102967370): epidermal growth factor receptor [K04361; EC 2.7.10.1]
  FGFR1 (102972346): fibroblast growth factor receptor 1 [K04362; EC 2.7.10.1]
  PDGFRA (102955481): platelet derived growth factor receptor alpha [K04363; EC 2.7.10.1]
  GRB2 (102970459): growth factor receptor bound protein 2 [K04364]
  BRAF (102951082): B-Raf proto-oncogene, serine/threonine kinase [K04365; EC 2.7.11.1]
  RAF1 (102955852): Raf-1 proto-oncogene, serine/threonine kinase [K04366; EC 2.7.11.1]
  MAP2K1 (102969757): mitogen-activated protein kinase kinase 1 [K04368; EC 2.7.12.2]
  MAP2K2 (102956808): mitogen-activated protein kinase kinase 2 [K04369; EC 2.7.12.2]
  MAPK3 (102960964): mitogen-activated protein kinase 3 [K04371; EC 2.7.11.24]
  MAPK1 (102964841): mitogen-activated protein kinase 1 [K04371; EC 2.7.11.24]
  ELK1 (102966062): ELK1, ETS transcription factor [K04375]
  MYC (102954147): v-myc avian myelocytomatosis viral oncogene homolog [K04377]
  FOS (102952769): Fos proto-oncogene, AP-1 transcription factor subunit [K04379]
  AXIN2 (102967280): axin 2 [K04385]
  TGFBR2 (102958413): transforming growth factor beta receptor 2 [K04388; EC 2.7.11.30]
  FASLG (102953222): Fas ligand [K04389]
  FAS (102958442): Fas cell surface death receptor [K04390]
  RAC1 (102968561): ras-related C3 botulinum toxin substrate 1 (rho family, small GTP binding protein Rac1) [K04392]
  CDC42 (102973021): cell division cycle 42 [K04393]
  CASP7 (102951959): caspase 7 [K04397; EC 3.4.22.60]
  CASP8 (102962460): caspase 8 [K04398; EC 3.4.22.61]
  CASP9 (102967404): caspase 9 [K04399; EC 3.4.22.62]
  GADD45A (102951885): growth arrest and DNA damage inducible alpha [K04402]
  GADD45B (102964763): growth arrest and DNA damage inducible beta [K04402]
  STK4 (102954711): serine/threonine kinase 4 [K04411]
  CRK (102956621): CRK proto-oncogene, adaptor protein [K04438]
  CRKL (102957241): CRK like proto-oncogene, adaptor protein [K04438]
  MAPK8 (102950880): mitogen-activated protein kinase 8 [K04440; EC 2.7.11.24]
  MAPK10 (102959159): mitogen-activated protein kinase 10 [K04440; EC 2.7.11.24]
  MAPK9 (102963096): mitogen-activated protein kinase 9 [K04440; EC 2.7.11.24]
  RPS6KA5 (102952316): ribosomal protein S6 kinase A5 [K04445; EC 2.7.11.1]
  JAK2 (102950330): Janus kinase 2 [K04447; EC 2.7.10.2]
  JUN (102958666): Jun proto-oncogene, AP-1 transcription factor subunit [K04448]
  TP53 (102962571): tumor protein p53 [K04451]
  MAX (102965935): MYC associated factor X [K04453]
  AKT3 (102952603): AKT serine/threonine kinase 3 [K04456; EC 2.7.11.1]
  AKT2 (102954757): AKT serine/threonine kinase 2 [K04456; EC 2.7.11.1]
  MECOM (102955865): MDS1 and EVI1 complex locus [K04462; EC 2.1.1.367]
  CHUK (102949289): conserved helix-loop-helix ubiquitous kinase [K04467; EC 2.7.11.10]
  NFKB2 (102960153): nuclear factor kappa B subunit 2 [K04469]
  RAD51 (102951494): RAD51 recombinase [K04482]
  TCF7L1 (102958078): transcription factor 7 like 1 [K04490]
